Organism: Aureimonas flava. Proteins placed by automatic annotation (unreviewed entries).

Sub-pathway: L-glutamate 5-semialdehyde from L-glutamate
Step 1 of 2: glutamate 5-kinase (EC 2.7.2.11). Genes: proB (D3218_11710, A0A3A1WSG5)
  L-glutamate + ATP = L-glutamyl 5-phosphate + ADP [RHEA:14877]
Step 2 of 2: glutamate-5-semialdehyde dehydrogenase (EC 1.2.1.41). Genes: proA (D3218_11705, A0A3A1WMU4)
  L-glutamate 5-semialdehyde + phosphate + NADP(+) = L-glutamyl 5-phosphate + NADPH + H(+) [RHEA:19541]

Sub-pathway: L-proline from L-glutamate 5-semialdehyde
Step 1 of 1: pyrroline-5-carboxylate reductase (EC 1.5.1.2). Genes: proC (D3218_07250, A0A3A1WLA4)
  L-proline + NADP(+) = (S)-1-pyrroline-5-carboxylate + NADPH + 2 H(+) [RHEA:14109]
  L-proline + NAD(+) = (S)-1-pyrroline-5-carboxylate + NADH + 2 H(+) [RHEA:14105]

Pathway: L-proline biosynthesis (amino-acid biosynthesis) in Aureimonas flava.
